Pathway: Glycolysis / Gluconeogenesis - Trinickia caryophylli
KEGG pathway tcar00010
Organism: Trinickia caryophylli (Prokaryotes > Bacteria > Betaproteobacteria > Trinickia)
Genes are placed on KEGG's reference pathway by orthology. The organism may not use every step.
Class: Metabolism > Carbohydrate metabolism

Glycolysis is the process of converting glucose into pyruvate and generating small amounts of ATP (energy) and NADH (reducing power). It is a central pathway that produces important precursor metabolites: six-carbon compounds of glucose-6P and fructose-6P and three-carbon compounds of glycerone-P, glyceraldehyde-3P, glycerate-3P, phosphoenolpyruvate, and pyruvate. Acetyl-CoA, another important precursor metabolite, is produced by oxidative decarboxylation of pyruvate. When the enzyme genes of this pathway are examined in completely sequenced genomes, the reaction steps of three-carbon compounds from glycerone-P to pyruvate form a conserved core module, which is found in almost all organisms and which sometimes contains operon structures in bacterial genomes. Gluconeogenesis is a synthesis pathway of glucose from noncarbohydrate precursors. It is essentially a reversal of glycolysis with minor variations of alternative paths.

[Glycolysis (Embden-Meyerhof pathway), glucose => pyruvate (module M00001, complete in this genome)]
Step 1: alpha-D-Glucose => alpha-D-Glucose 6-phosphate. ATP + alpha-D-Glucose <=> ADP + alpha-D-Glucose 6-phosphate (R01786, EC 2.7.1.2). Catalysed by glucokinase: U0034_04525.
Step 2: alpha-D-Glucose 6-phosphate <=> D-Fructose 6-phosphate (R13199, EC 5.3.1.9). Catalysed by glucose-6-phosphate isomerase: pgi (U0034_00675).
Step 3: D-Fructose 6-phosphate => D-Fructose 1,6-bisphosphate. ATP + D-Fructose 6-phosphate <=> ADP + D-Fructose 1,6-bisphosphate (R00756, EC 2.7.1.11). Catalysed by 6-phosphofructokinase 2: U0034_21615.
Step 4: D-Fructose 1,6-bisphosphate <=> Glycerone phosphate + D-Glyceraldehyde 3-phosphate (R01068, EC 4.1.2.13). Catalysed by fructose-bisphosphate aldolase, class I: U0034_08450; fructose-bisphosphate aldolase, class II: fba (U0034_13330), fba (U0034_17485).
Step 5: Glycerone phosphate <=> D-Glyceraldehyde 3-phosphate. D-Glyceraldehyde 3-phosphate <=> Glycerone phosphate (R01015, EC 5.3.1.1). Catalysed by triosephosphate isomerase (TIM): tpiA (U0034_15415).
Step 6: D-Glyceraldehyde 3-phosphate <=> 3-Phospho-D-glyceroyl phosphate. D-Glyceraldehyde 3-phosphate + Orthophosphate + NAD+ <=> 3-Phospho-D-glyceroyl phosphate + NADH + H+ (R01061, EC 1.2.1.12). Catalysed by glyceraldehyde 3-phosphate dehydrogenase (phosphorylating): gap (U0034_06575).
Step 7: 3-Phospho-D-glyceroyl phosphate <=> 3-Phospho-D-glycerate. ATP + 3-Phospho-D-glycerate <=> ADP + 3-Phospho-D-glyceroyl phosphate (R01512, EC 2.7.2.3). Catalysed by phosphoglycerate kinase: U0034_13320.
Step 8: 3-Phospho-D-glycerate <=> 2-Phospho-D-glycerate. 2-Phospho-D-glycerate <=> 3-Phospho-D-glycerate (R01518, EC 5.4.2.11). Catalysed by 2,3-bisphosphoglycerate-dependent phosphoglycerate mutase: gpmA (U0034_11910); 2,3-bisphosphoglycerate-dependent phosphoglycerate mutase: U0034_06395.
Step 9: 2-Phospho-D-glycerate <=> Phosphoenolpyruvate. 2-Phospho-D-glycerate <=> Phosphoenolpyruvate + H2O (R00658, EC 4.2.1.11). Catalysed by enolase 1/2/3: eno (U0034_02695).
Step 10: Phosphoenolpyruvate => Pyruvate. ATP + Pyruvate <=> ADP + Phosphoenolpyruvate (R00200, EC 2.7.1.40). Catalysed by pyruvate kinase: pyk (U0034_26340), pyk (U0034_13325).

[Gluconeogenesis, oxaloacetate => fructose-6P (module M00003, complete in this genome)]
Step 1: Oxaloacetate => Phosphoenolpyruvate. GTP + Oxaloacetate <=> GDP + Phosphoenolpyruvate + CO2 (R00431, EC 4.1.1.32). Catalysed by phosphoenolpyruvate carboxykinase (GTP): U0034_10545. Alternatively: ITP + Oxaloacetate <=> IDP + Phosphoenolpyruvate + CO2 (R00726, EC 4.1.1.32). Catalysed by phosphoenolpyruvate carboxykinase (GTP): U0034_10545.
Step 2: Phosphoenolpyruvate <=> 2-Phospho-D-glycerate. Reaction R00658 (eno), as in step 9 of module M00001.
Step 3: 2-Phospho-D-glycerate <=> 3-Phospho-D-glycerate. Reaction R01518 (gpmA, U0034_06395), as in step 8 of module M00001.
Step 4: 3-Phospho-D-glycerate <=> 3-Phospho-D-glyceroyl phosphate. Reaction R01512 (U0034_13320), as in step 7 of module M00001.
Step 5: 3-Phospho-D-glyceroyl phosphate <=> D-Glyceraldehyde 3-phosphate. Reaction R01061 (gap), as in step 6 of module M00001.
Step 6: D-Glyceraldehyde 3-phosphate <=> Glycerone phosphate. Reaction R01015 (tpiA), as in step 5 of module M00001.
Step 7: Glycerone phosphate + D-Glyceraldehyde 3-phosphate <=> D-Fructose 1,6-bisphosphate. Reaction R01068 (U0034_08450, fba), as in step 4 of module M00001.
Step 8: D-Fructose 1,6-bisphosphate => D-Fructose 6-phosphate. D-Fructose 1,6-bisphosphate + H2O <=> D-Fructose 6-phosphate + Orthophosphate (R00762, EC 3.1.3.11). Catalysed by fructose-1,6-bisphosphatase I / sedoheptulose-1,7-bisphosphatase: U0034_17470; fructose-1,6-bisphosphatase I: U0034_04205.

[Pyruvate oxidation, pyruvate => acetyl-CoA (module M00307, complete in this genome)]
Step 1: Pyruvate + Thiamin diphosphate => 2-(alpha-Hydroxyethyl)thiamine diphosphate. Pyruvate + Thiamin diphosphate <=> 2-(alpha-Hydroxyethyl)thiamine diphosphate + CO2 (R00014, EC 1.2.4.1). Catalysed by pyruvate dehydrogenase E1 component: aceE (U0034_02860).
Step 2: 2-(alpha-Hydroxyethyl)thiamine diphosphate + Enzyme N6-(lipoyl)lysine <=> [Dihydrolipoyllysine-residue acetyltransferase] S-acetyldihydrolipoyllysine + Thiamin diphosphate (R03270, EC 1.2.4.1). Catalysed by pyruvate dehydrogenase E1 component: aceE.
Step 3: [Dihydrolipoyllysine-residue acetyltransferase] S-acetyldihydrolipoyllysine <=> Acetyl-CoA + Enzyme N6-(dihydrolipoyl)lysine. Acetyl-CoA + Enzyme N6-(dihydrolipoyl)lysine <=> CoA + [Dihydrolipoyllysine-residue acetyltransferase] S-acetyldihydrolipoyllysine (R02569, EC 2.3.1.12). Catalysed by pyruvate dehydrogenase E2 component (dihydrolipoyllysine-residue acetyltransferase): aceF (U0034_02855), U0034_03250.
- Alternative to steps 1-3: Pyruvate => Acetyl-CoA. Pyruvate + CoA + NAD+ <=> Acetyl-CoA + CO2 + NADH + H+ (R00209, EC 1.2.1.104). Catalysed by pyruvate dehydrogenase E1 component: aceE; dihydrolipoyl dehydrogenase: lpdA (U0034_02850), lpdA (U0034_18255); pyruvate dehydrogenase E2 component (dihydrolipoyllysine-residue acetyltransferase): aceF, U0034_03250.
Step 4: Enzyme N6-(dihydrolipoyl)lysine <=> Enzyme N6-(lipoyl)lysine. Enzyme N6-(dihydrolipoyl)lysine + NAD+ <=> Enzyme N6-(lipoyl)lysine + NADH + H+ (R07618, EC 1.8.1.4). Catalysed by dihydrolipoyl dehydrogenase: lpdA.

[Further reactions]
- alpha-D-Glucose <=> beta-D-Glucose (R01602, EC 5.1.3.3). Catalysed by aldose 1-epimerase: U0034_02950, U0034_06630.
- beta-D-Glucose => beta-D-Glucose 6-phosphate. ATP + beta-D-Glucose <=> ADP + beta-D-Glucose 6-phosphate (R01600, EC 2.7.1.2). Catalysed by glucokinase: U0034_04525.
- alpha-D-Glucose 6-phosphate <=> beta-D-Glucose 6-phosphate (R02739, EC 5.3.1.9). Catalysed by glucose-6-phosphate isomerase: pgi.
- alpha-D-Glucose 6-phosphate <=> beta-D-Fructose 6-phosphate (R02740, EC 5.3.1.9). Catalysed by glucose-6-phosphate isomerase: pgi.
- Pyruvate <=> Phosphoenolpyruvate. ATP + Pyruvate + H2O <=> AMP + Phosphoenolpyruvate + Orthophosphate (R00199, EC 2.7.9.2). Catalysed by pyruvate, water dikinase: ppsA (U0034_01680), ppsA (U0034_16565).
- Acetyl-CoA => Acetate. ATP + Acetate + CoA <=> ADP + Acetyl-CoA + Orthophosphate (R00229, EC 6.2.1.13). Catalysed by acetate---CoA ligase (ADP-forming): U0034_04790.
- Acetate => Acetyl-CoA. ATP + Acetate + CoA <=> AMP + Diphosphate + Acetyl-CoA (R00235, EC 6.2.1.1). Catalysed by acetyl-CoA synthetase: acs (U0034_00375), acs (U0034_03365), U0034_22080.
- Acetaldehyde <=> Acetate. Acetaldehyde + NAD+ + H2O <=> Acetate + NADH + H+ (R00710, EC 1.2.1.3). Catalysed by aldehyde dehydrogenase (NAD+): U0034_01545, U0034_02410, U0034_10925, U0034_12345, U0034_12840, U0034_14575, U0034_14935, U0034_21350, U0034_00205.
- Acetaldehyde <=> Acetate. Acetaldehyde + NADP+ + H2O <=> Acetate + NADPH + H+ (R00711, EC 1.2.1.-). Catalysed by aldehyde dehydrogenase: U0034_05155, U0034_08120.
- Ethanol <=> Acetaldehyde. Ethanol + NADP+ <=> Acetaldehyde + NADPH + H+ (R00746, EC 1.1.1.2). Catalysed by alcohol dehydrogenase (NADP+): U0034_28905.
- Ethanol <=> Acetaldehyde. Ethanol + NAD+ <=> Acetaldehyde + NADH + H+ (R00754, EC 1.1.1.1). Catalysed by alcohol dehydrogenase: U0034_25850, U0034_28405; S-(hydroxymethyl)glutathione dehydrogenase / alcohol dehydrogenase: U0034_13485; acetaldehyde dehydrogenase / alcohol dehydrogenase: adhE (U0034_03560); alcohol dehydrogenase, propanol-preferring: U0034_00775, adhP (U0034_01175).
- D-Glucose 1-phosphate <=> alpha-D-Glucose 6-phosphate (R00959, EC 5.4.2.2). Catalysed by phosphomannomutase / phosphoglucomutase: U0034_04975.
- Ethanol <=> Acetaldehyde. Ethanol + 2 Ferricytochrome c <=> 2 Ferrocytochrome c + Acetaldehyde + 2 H+ (R05198, EC 1.1.2.8). Catalysed by alcohol dehydrogenase (cytochrome c): U0034_05165.
- Ethanol => Acetaldehyde. Ethanol + Ubiquinone <=> Acetaldehyde + Ubiquinol (R09479, EC 1.1.5.5). Catalysed by alcohol dehydrogenase (quinone), cytochrome c subunit: U0034_21715.

[Compounds on the reference map, across all species]
Pyruvate; Acetyl-CoA; D-Glucose; Acetate; Oxaloacetate; Thiamin diphosphate; Phosphoenolpyruvate; Acetaldehyde; D-Fructose 6-phosphate; D-Glucose 1-phosphate; Glycerone phosphate; D-Glyceraldehyde 3-phosphate; (S)-Lactate; 3-Phospho-D-glycerate; beta-D-Glucose; 3-Phospho-D-glyceroyl phosphate; alpha-D-Glucose; D-Fructose 1,6-bisphosphate; Ethanol; 2-Phospho-D-glycerate; alpha-D-Glucose 6-phosphate; 2,3-Bisphospho-D-glycerate; beta-D-Glucose 6-phosphate; Salicin; 2-(alpha-Hydroxyethyl)thiamine diphosphate; Arbutin; Arbutin 6-phosphate; Salicin 6-phosphate; Enzyme N6-(lipoyl)lysine; Enzyme N6-(dihydrolipoyl)lysine; [Dihydrolipoyllysine-residue acetyltransferase] S-acetyldihydrolipoyllysine

[Modules complete in this genome]
- Glycolysis, core module involving three-carbon compounds (M00002)
- Gluconeogenesis, oxaloacetate => fructose-6P (M00003)
- Glycolysis (Embden-Meyerhof pathway), glucose => pyruvate (M00001)
- Pyruvate oxidation, pyruvate => acetyl-CoA (M00307)

[Related pathways]
- Citrate cycle (TCA cycle); Pentose phosphate pathway; Starch and sucrose metabolism; Pyruvate metabolism; Propanoate metabolism; Carbon fixation by Calvin cycle
